Alpha-ribazole biosynthesis in Streptomyces montanus

Class: Nucleoside biosynthesis. Proteins placed by automatic annotation (unreviewed entries).

Sub-pathway: alpha-ribazole from 5,6-dimethylbenzimidazole
Step 1 of 2: nicotinate-nucleotide--dimethylbenzimidazole phosphoribosyltransferase (EC 2.4.2.21). Genes: cobT (FE633_44350, A0A5R9FBT1), cobT (FE633_14485, A0A5R9FUP6)
  5,6-dimethylbenzimidazole + nicotinate beta-D-ribonucleotide = alpha-ribazole 5'-phosphate + nicotinate + H(+) [RHEA:11196]
